Pathway: DNA replication - Rickettsia akari
KEGG pathway rak03030
Organism: Rickettsia akari (Prokaryotes > Bacteria > Alphaproteobacteria > Rickettsia)
Derived from the reference map by orthology, which does not show that the pathway is active here.
Class: Genetic Information Processing > Replication and repair

A complex network of interacting proteins and enzymes is required for DNA replication. Generally, DNA replication follows a multistep enzymatic pathway. At the DNA replication fork, a DNA helicase (DnaB or MCM complex) precedes the DNA synthetic machinery and unwinds the duplex parental DNA in cooperation with the SSB or RPA. On the leading strand, replication occurs continuously in a 5 to 3 direction, whereas on the lagging strand, DNA replication occurs discontinuously by synthesis and joining of short Okazaki fragments. In prokaryotes, the leading strand replication apparatus consists of a DNA polymerase (pol III core), a sliding clamp (beta), and a clamp loader (gamma delta complex). The DNA primase (DnaG) is needed to form RNA primers. Normally, during replication of the lagging-strand DNA template, an RNA primer is removed either by an RNase H or by the 5 to 3 exonuclease activity of DNA pol I, and the DNA ligase joins the Okazaki fragments. In eukaryotes, three DNA polymerases (alpha, delta, and epsilon) have been identified. DNA primase forms a permanent complex with DNA polymerase alpha. PCNA and RFC function as a clamp and a clamp loader. FEN 1 and RNase H1 remove the RNA from the Okazaki fragments and DNA ligase I joins the DNA.

Genes
- A1C_05860: DNA polymerase III subunit epsilon [K02342; EC 2.7.7.7]
- dnaE (A1C_06050): DNA polymerase III subunit alpha [K02337; EC 2.7.7.7]
- A1C_06700: DNA polymerase III subunits gamma and tau [K02343; EC 2.7.7.7]
- A1C_01225: DNA polymerase III subunit delta' [K02341; EC 2.7.7.7]
- holA (A1C_01355): DNA polymerase III subunit delta [K02340; EC 2.7.7.7]
- A1C_06740: DNA polymerase III subunit chi [K02339; EC 2.7.7.7]
- A1C_03150: DNA polymerase III subunit beta [K02338; EC 2.7.7.7]
- A1C_04010: replicative DNA helicase [K02314; EC 5.6.2.3]
- dnaG (A1C_06670): DNA primase [K02316; EC 2.7.7.101]
- A1C_06470: single-strand DNA-binding protein [K03111]
- rnhA (A1C_05880): ribonuclease H [K03469; EC 3.1.26.4]
- rnhB (A1C_01485): ribonuclease HII [K03470; EC 3.1.26.4]
- A1C_05595: DNA ligase [K01972; EC 6.5.1.2]
